Pathway: Amino sugar and nucleotide sugar metabolism - Pseudomonas xantholysinigenes
KEGG pathway pxn00520
Organism: Pseudomonas xantholysinigenes (Prokaryotes > Bacteria > other Gammaproteobacteria > Pseudomonas)
Genes are placed on KEGG's reference pathway by orthology. The organism may not use every step.
Class: Metabolism > Carbohydrate metabolism

## UDP-MurNAc biosynthesis, Fru-6P => UDP-MurNAc (module M00995, complete in this genome)
(1) D-Fructose 6-phosphate => D-Glucosamine 6-phosphate. L-Glutamine + D-Fructose 6-phosphate <=> L-Glutamate + D-Glucosamine 6-phosphate (R00768, EC 2.6.1.16). Catalysed by glutamine---fructose-6-phosphate transaminase (isomerizing): HU772_019545, glmS (HU772_024785).
(2) D-Glucosamine 6-phosphate <=> alpha-D-Glucosamine 1-phosphate. alpha-D-Glucosamine 1-phosphate <=> D-Glucosamine 6-phosphate (R02060, EC 5.4.2.10). Catalysed by phosphoglucosamine mutase: glmM (HU772_003480).
(3) alpha-D-Glucosamine 1-phosphate => N-Acetyl-alpha-D-glucosamine 1-phosphate. Acetyl-CoA + alpha-D-Glucosamine 1-phosphate <=> CoA + N-Acetyl-alpha-D-glucosamine 1-phosphate (R05332, EC 2.3.1.157). Catalysed by bifunctional UDP-N-acetylglucosamine pyrophosphorylase / glucosamine-1-phosphate N-acetyltransferase: glmU (HU772_024795).
(4) N-Acetyl-alpha-D-glucosamine 1-phosphate => UDP-N-acetyl-alpha-D-glucosamine. UTP + N-Acetyl-alpha-D-glucosamine 1-phosphate <=> Diphosphate + UDP-N-acetyl-alpha-D-glucosamine (R00416, EC 2.7.7.23). Catalysed by bifunctional UDP-N-acetylglucosamine pyrophosphorylase / glucosamine-1-phosphate N-acetyltransferase: glmU.
(5) UDP-N-acetyl-alpha-D-glucosamine => UDP-N-acetyl-3-(1-carboxyvinyl)-D-glucosamine. Phosphoenolpyruvate + UDP-N-acetyl-alpha-D-glucosamine <=> UDP-N-acetyl-3-(1-carboxyvinyl)-D-glucosamine + Orthophosphate (R00660, EC 2.5.1.7). Catalysed by UDP-N-acetylglucosamine 1-carboxyvinyltransferase: murA (HU772_019985).
(6) UDP-N-acetyl-3-(1-carboxyvinyl)-D-glucosamine => UDP-N-acetylmuramate. UDP-N-acetylmuramate + NAD+ <=> UDP-N-acetyl-3-(1-carboxyvinyl)-D-glucosamine + NADH + H+ (R03191, EC 1.3.1.98). Catalysed by UDP-N-acetylmuramate dehydrogenase: murB (HU772_007480). Alternatively: UDP-N-acetylmuramate + NADP+ <=> UDP-N-acetyl-3-(1-carboxyvinyl)-D-glucosamine + NADPH + H+ (R03192, EC 1.3.1.98). Catalysed by UDP-N-acetylmuramate dehydrogenase: murB.

## UDP-MurNAc biosynthesis, anhMurNAc => UDP-MurNAc (module M00996, complete in this genome)
(1) 1,6-Anhydro-N-acetyl-beta-muramate => N-Acetylmuramic acid 6-phosphate. ATP + 1,6-Anhydro-N-acetyl-beta-muramate + H2O <=> ADP + N-Acetylmuramic acid 6-phosphate (R12755, EC 2.7.1.170). Catalysed by anhydro-N-acetylmuramic acid kinase: HU772_002325.
(2) N-Acetylmuramic acid 6-phosphate => N-Acetylmuramate. N-Acetylmuramic acid 6-phosphate + H2O <=> N-Acetylmuramate + Orthophosphate (R11785, EC 3.1.3.105). Catalysed by N-acetyl-D-muramate 6-phosphate phosphatase: mupP (HU772_006760).
(3) N-Acetylmuramate => N-Acetylmuramic acid alpha-1-phosphate. N-Acetylmuramate + ATP <=> N-Acetylmuramic acid alpha-1-phosphate + ADP (R11024, EC 2.7.1.221). Catalysed by N-acetylmuramate 1-kinase: HU772_002180.
(4) N-Acetylmuramic acid alpha-1-phosphate => UDP-N-acetylmuramate. N-Acetylmuramic acid alpha-1-phosphate + UTP <=> UDP-N-acetylmuramate + Diphosphate (R11025, EC 2.7.7.99). Catalysed by N-acetyl-alpha-D-muramate 1-phosphate uridylyltransferase: HU772_002185.

## UDP-Glc biosynthesis, Glc => UDP-Glc (module M00549, complete in this genome)
(1) alpha-D-Glucose => alpha-D-Glucose 6-phosphate. ATP + alpha-D-Glucose <=> ADP + alpha-D-Glucose 6-phosphate (R01786, EC 2.7.1.2). Catalysed by glucokinase: HU772_019795.
(2) alpha-D-Glucose 6-phosphate <=> D-Glucose 1-phosphate. D-Glucose 1-phosphate <=> alpha-D-Glucose 6-phosphate (R00959, EC 5.4.2.2). Catalysed by phosphoglucomutase: pgm (HU772_013440); phosphomannomutase / phosphoglucomutase: HU772_024340.
(3) D-Glucose 1-phosphate <=> UDP-glucose. UTP + D-Glucose 1-phosphate <=> Diphosphate + UDP-glucose (R00289, EC 2.7.7.9). Catalysed by UTP--glucose-1-phosphate uridylyltransferase: galU (HU772_010535).

## GDP-Man biosynthesis, Fru-6P => GDP-Man (module M01000, complete in this genome)
(1) D-Fructose 6-phosphate <=> D-Mannose 6-phosphate. D-Mannose 6-phosphate <=> D-Fructose 6-phosphate (R00772, EC 5.3.1.8). Catalysed by mannose-1-phosphate guanylyltransferase / mannose-6-phosphate isomerase: HU772_008215, HU772_004365.
(2) D-Mannose 6-phosphate <=> D-Mannose 1-phosphate (R01818, EC 5.4.2.8). Catalysed by phosphomannomutase / phosphoglucomutase: HU772_024340.
(3) D-Mannose 1-phosphate <=> GDP-mannose. GTP + D-Mannose 1-phosphate <=> Diphosphate + GDP-mannose (R00885, EC 2.7.7.13). Catalysed by mannose-1-phosphate guanylyltransferase / mannose-6-phosphate isomerase: HU772_008215, HU772_004365.

## UDP-GlcA/GalA biosynthesis, UDP-Glc => UDP-GlcA => UDP-GalA (module M00999, complete in this genome)
(1) UDP-glucose => UDP-glucuronate. UDP-glucose + H2O + 2 NAD+ <=> UDP-glucuronate + 2 NADH + 2 H+ (R00286, EC 1.1.1.22). Catalysed by UDPglucose 6-dehydrogenase: HU772_012140.
(2) UDP-glucuronate <=> UDP-D-galacturonate (R01385, EC 5.1.3.6). Catalysed by UDP-glucuronate 4-epimerase: HU772_012135.

## Further reactions
- UDP-glucose <=> UDP-alpha-D-galactose (R00291, EC 5.1.3.2). Catalysed by UDP-glucose 4-epimerase: HU772_002690.
- UDP-N-acetyl-alpha-D-glucosamine <=> UDP-N-acetyl-D-mannosamine (R00420, EC 5.1.3.14). Catalysed by UDP-N-acetylglucosamine 2-epimerase (non-hydrolysing): wecB (HU772_011415).
- Chitin => N-Acetyl-D-glucosamine. Chitin + H2O <=> N-Acetyl-D-glucosamine + Chitin (R01206, EC 3.2.1.14). Catalysed by chitinase: HU772_013815.
- N-Acetyl-D-glucosamine 6-phosphate => D-Glucosamine 6-phosphate. N-Acetyl-D-glucosamine 6-phosphate + H2O <=> D-Glucosamine 6-phosphate + Acetate (R02059, EC 3.5.1.25). Catalysed by N-acetylglucosamine-6-phosphate deacetylase: nagA (HU772_019540).
- N-Acetyl-D-glucosamine => N-Acetyl-D-glucosamine 6-phosphate. Protein N(pi)-phospho-L-histidine + N-Acetyl-D-glucosamine <=> Protein histidine + N-Acetyl-D-glucosamine 6-phosphate (R05199, EC 2.7.1.193). Catalysed by N-acetylglucosamine PTS system EIICBA or EIICB component: nagE (HU772_019555).
- N-Acetyl-D-glucosamine => N-Acetyl-alpha-D-glucosamine 1-phosphate. N-Acetyl-D-glucosamine + ATP <=> N-Acetyl-alpha-D-glucosamine 1-phosphate + ADP (R08968, EC 2.7.1.162, 2.7.1.-). Catalysed by N-acetylmuramate 1-kinase: HU772_002180.
- Chitin => Chitobiose. Chitin + H2O <=> Chitobiose + Chitin (R02334, EC 3.2.1.14). Catalysed by chitinase: HU772_013815.
- Chitobiose => N-Acetyl-D-glucosamine. Chitobiose + H2O <=> 2 N-Acetyl-D-glucosamine (R00022, EC 3.2.1.52). Catalysed by beta-N-acetylhexosaminidase: nagZ (HU772_008315).
- alpha-D-Glucose 6-phosphate <=> beta-D-Fructose 6-phosphate (R02740, EC 5.3.1.9). Catalysed by glucose-6-phosphate isomerase: pgi (HU772_003570).
- alpha-D-Glucose 6-phosphate <=> D-Fructose 6-phosphate (R13199, EC 5.3.1.9). Catalysed by glucose-6-phosphate isomerase: pgi.
- GDP-mannose => GDP-D-mannuronate. GDP-mannose + H2O + 2 NAD+ <=> GDP-D-mannuronate + 2 NADH + 2 H+ (R00880, EC 1.1.1.132). Catalysed by GDP-mannose 6-dehydrogenase: HU772_009430, HU772_004420.
- D-Fructose => D-Fructose 6-phosphate. ATP + D-Fructose <=> ADP + D-Fructose 6-phosphate (R00760, EC 2.7.1.4). Catalysed by fructokinase: HU772_010775.

## Other genes on the map
- HU772_006855: polysaccharide biosynthesis protein [K15894; EC 4.2.1.115]
- HU772_023965: CDP-6-deoxy-delta-3,4-glucoseen reductase [K00523; EC 1.17.1.1]

## Compounds on the reference map, across all species
UDP-glucose; D-Glucose; UDP-N-acetyl-alpha-D-glucosamine; UDP-alpha-D-galactose; D-Fructose 6-phosphate; D-Fructose; GDP-mannose; D-Glucose 1-phosphate; CMP-N-acetylneuraminate; N-Acetyl-D-glucosamine; D-Mannose; UDP-glucuronate; D-Xylose; UDP-D-xylose; D-Glucuronate; UDP-N-acetyl-D-galactosamine; D-Arabinose; L-Arabinose; alpha-D-Glucose; N-Acetylneuraminate; D-Mannose 6-phosphate; GDP-L-fucose; D-Glucosamine; D-Galacturonate; D-Glucosamine 6-phosphate; N-Acetyl-D-glucosamine 6-phosphate; GDP-glucose; alpha-D-Galactose 1-phosphate; Chitin; ADP-glucose; CDP-glucose; UDP-D-galacturonate; D-Mannose 1-phosphate; N-Acetyl-D-mannosamine; alpha-D-Glucose 6-phosphate; Pectin; Chitosan; UDP-L-arabinose; GDP-D-mannuronate; alpha-D-Galactose; Ferricytochrome b5; Ferrocytochrome b5; L-Fucose; UDP-N-acetylmuramate; N-Acetyl-D-galactosamine; UDP-N-acetyl-D-mannosamine; CDP-4-dehydro-6-deoxy-D-glucose; GDP-4-dehydro-6-deoxy-D-mannose; UDP-apiose; Chitobiose; CDP-abequose; UDP-L-rhamnose; GDP-L-galactose; 1,4-beta-D-Xylan; Arabinan; N-Acetylmuramate; GDP-6-deoxy-D-talose; L-Fucose 1-phosphate; GDP-6-deoxy-D-mannose; N-Glycoloyl-neuraminate; CDP-3,6-dideoxy-D-glucose; CDP-3,6-dideoxy-D-mannose; CMP-N-glycoloylneuraminate; UDP-alpha-D-galactofuranose; beta-L-Arabinose 1-phosphate; 1-Phospho-alpha-D-galacturonate; UDP-4-dehydro-6-deoxy-D-glucose; N-Acetyl-D-mannosamine 6-phosphate; CDP-4-dehydro-3,6-dideoxy-D-glucose; N-Acetyl-alpha-D-glucosamine 1-phosphate; UDP-N-acetyl-2-amino-2-deoxy-D-glucuronate; UDP-2-acetamido-4-dehydro-2,6-dideoxyglucose; UDP-2-acetamido-4-amino-2,4,6-trideoxy-alpha-D-glucose; UDP-N-acetyl-3-(1-carboxyvinyl)-D-glucosamine; D-Glucuronate 1-phosphate; D-Glucosaminide; alpha-D-Glucosamine 1-phosphate; UDP-N-acetyl-D-mannosaminouronate; N-Acetylneuraminate 9-phosphate; D-Galactosamine 6-phosphate; UDP-6-sulfoquinovose; UDP-N-acetyl-D-galactosaminuronic acid; GDP-L-gulose; UDP-L-Ara4N; UDP-L-Ara4FN; UDP-L-Ara4O; Undecaprenyl phosphate alpha-L-Ara4FN; Undecaprenyl phosphate alpha-L-Ara4N; alpha-D-Arabinopyranose 1-phosphate; N-Acetylmuramic acid 6-phosphate; GDP-D-arabinopyranose; CDP-4-dehydro-3,6-dideoxy-D-glucose epimer; CDP-ascarylose; UDP-4-keto-rhamnose; N-Acetyl-alpha-D-galactosamine 1-phosphate; UDP-L-arabinofuranose; UDP-2,3-diacetamido-2,3-dideoxy-alpha-D-glucuronate; UDP-2,3-diacetamido-2,3-dideoxy-alpha-D-mannuronate; 1,6-Anhydro-N-acetyl-beta-muramate; UDP-2-acetamido-2,6-dideoxy-beta-L-arabino-hexos-4-ulose; UDP-4-amino-4,6-dideoxy-N-acetyl-beta-L-altrosamine; UDP-2,4-bis(acetamido)-2,4,6-trideoxy-beta-L-altropyranose; 2,4-Bis(acetamido)-2,4,6-trideoxy-beta-L-altropyranose; Pseudaminic acid; CMP-pseudaminic acid; UDP-N,N'-diacetylbacillosamine; UDP-2-acetamido-3-amino-2,3-dideoxy-alpha-D-glucuronate; UDP-2-acetamido-2-deoxy-alpha-D-ribo-hex-3-uluronate; N,N'-Diacetyllegionaminate; CMP-N,N'-diacetyllegionaminate; 2,4-Diacetamido-2,4,6-trideoxy-D-mannopyranose; GDP-4-amino-4,6-dideoxy-alpha-D-mannose; GDP-4-acetamido-4,6-dideoxy-alpha-D-mannose; 3-Deoxy-D-glycero-D-galacto-non-2-ulopyranosonate; N-Acetylmuramic acid alpha-1-phosphate; 3-Deoxy-D-glycero-D-galacto-non-2-ulopyranosonate 9-phosphate; CMP-3-deoxy-D-glycero-D-galacto-non-2-ulopyranosonate; alpha-D-Galactosamine 1-phosphate; UDP-N-acetyl-alpha-D-xylosamine

## Modules complete in this genome
- UDP-Glc biosynthesis, Glc => UDP-Glc (M00549)
- UDP-GlcNAc biosynthesis, prokaryotes, Fru-6P => UDP-GlcNAc (M00909)
- UDP-MurNAc biosynthesis, Fru-6P => UDP-MurNAc (M00995)
- UDP-GlcA/GalA biosynthesis, UDP-Glc => UDP-GlcA => UDP-GalA (M00999)
- UDP-MurNAc biosynthesis, anhMurNAc => UDP-MurNAc (M00996)
- GDP-Man biosynthesis, Fru-6P => GDP-Man (M01000)

## Related pathways
- Glycolysis / Gluconeogenesis; Pentose and glucuronate interconversions; Fructose and mannose metabolism; Galactose metabolism; Ascorbate and aldarate metabolism; Starch and sucrose metabolism; Polyketide sugar unit biosynthesis; Acarbose and validamycin biosynthesis; Lipopolysaccharide biosynthesis; Peptidoglycan biosynthesis
